L-asparagine biosynthesis III (tRNA-dependent) in Candidatus Gallimonas intestinigallinarum
Subsystem of SRR22360831_bin.6 (ParkinsonLab/Chicken_microbiome), a genome-scale metabolic model of Candidatus Gallimonas intestinigallinarum. It holds 3 reactions and 2 genes.

- H2O + L-Glutamine -> NH3 + L-Glutamate in the cytosol. L-Glutamine amidohydrolase (EC 6.3.5.4), encoded by k141_89181_1531_137.
- ATP + L-Aspartate + tRNA(Asn) -> H+ + AMP + PPi + Asp-tRNA(Asn) in the cytosol. L-Aspartate:tRNAAsn ligase (AMP-forming) (EC 6.1.1.23), encoded by k141_70537_2711_981.
- ATP + L-Aspartate + tRNA(Asp) <-> H+ + AMP + PPi + L-Aspartyl-tRNA(Asp) in the cytosol. L-Aspartate:tRNA(Asp) ligase (AMP-forming) (EC 6.1.1.23), encoded by k141_70537_2711_981.